Organism: Trifolium pratense
Source: MapMan bin assignment (PLAZA 5.0)

Genes assigned to this bin (2):
- TPR.G10724
- TPR.G3106

MapMan bin: Photosynthesis > calvin cycle > ribulose-1,5-bisphosphat carboxylase/oxygenase (RuBisCo) activity > RuBisCo assembly > assembly factor (BSD2)
Identifier: 1.2.1.2.7
Parent bin: Photosynthesis > calvin cycle > ribulose-1,5-bisphosphat carboxylase/oxygenase (RuBisCo) activity > RuBisCo assembly
